Protoheme biosynthesis in Planosporangium mesophilum

Class: Porphyrin-containing compound metabolism. Proteins placed by automatic annotation (unreviewed entries).

Member: coproporphyrinogen III oxidase (coproporphyrin-forming) (EC 1.3.3.15). Genes: hemY (Pme01_00710, A0A8J3T8Y4)
  coproporphyrinogen III + 3 O2 = coproporphyrin III + 3 H2O2 [RHEA:43436]
Member: coproporphyrin ferrochelatase (EC 4.99.1.9). Genes: hemH (Pme01_13510, A0A8J3WZX7)
  Fe-coproporphyrin III + 2 H(+) = coproporphyrin III + Fe(2+) [RHEA:49572]
